Pathway: Aminoacyl-tRNA biosynthesis - Pontivivens ytuae
KEGG pathway poz00970
Organism: Pontivivens ytuae (Prokaryotes > Bacteria > Alphaproteobacteria > Pontivivens)
Genes are placed on KEGG's reference pathway by orthology. The organism may not use every step.
Class: Genetic Information Processing > Translation

Reactions
- L-Tyrosine => L-Tyrosyl-tRNA(Tyr). ATP + L-Tyrosine + tRNA(Tyr) <=> AMP + Diphosphate + L-Tyrosyl-tRNA(Tyr) (R02918, EC 6.1.1.1). Catalysed by tyrosyl-tRNA synthetase: I0K15_17380.
- L-Alanine => L-Alanyl-tRNA. ATP + L-Alanine + tRNA(Ala) <=> AMP + Diphosphate + L-Alanyl-tRNA (R03038, EC 6.1.1.7). Catalysed by alanyl-tRNA synthetase: alaS (I0K15_17830).
- L-Arginine => L-Arginyl-tRNA(Arg). ATP + L-Arginine + tRNA(Arg) <=> AMP + Diphosphate + L-Arginyl-tRNA(Arg) (R03646, EC 6.1.1.19). Catalysed by arginyl-tRNA synthetase: I0K15_15255.
- L-Asparaginyl-tRNA(Asn) => L-Aspartyl-tRNA(Asn). L-Asparaginyl-tRNA(Asn) + L-Glutamate + Orthophosphate + ADP <=> L-Aspartyl-tRNA(Asn) + L-Glutamine + ATP + H2O (R04212, EC 6.3.5.6). Catalysed by aspartyl-tRNA(Asn)/glutamyl-tRNA(Gln) amidotransferase subunit A: gatA (I0K15_03530), I0K15_05285; aspartyl-tRNA(Asn)/glutamyl-tRNA(Gln) amidotransferase subunit B: gatB (I0K15_04335); aspartyl-tRNA(Asn)/glutamyl-tRNA(Gln) amidotransferase subunit C: gatC (I0K15_03535).
- L-Cysteine => L-Cysteinyl-tRNA(Cys). ATP + L-Cysteine + tRNA(Cys) <=> AMP + Diphosphate + L-Cysteinyl-tRNA(Cys) (R03650, EC 6.1.1.16). Catalysed by cysteinyl-tRNA synthetase: I0K15_16665.
- Glutaminyl-tRNA => L-Glutamyl-tRNA(Gln). Glutaminyl-tRNA + L-Glutamate + Orthophosphate + ADP <=> L-Glutamyl-tRNA(Gln) + L-Glutamine + ATP + H2O (R03905, EC 6.3.5.7). Catalysed by aspartyl-tRNA(Asn)/glutamyl-tRNA(Gln) amidotransferase subunit A: gatA, I0K15_05285; aspartyl-tRNA(Asn)/glutamyl-tRNA(Gln) amidotransferase subunit B: gatB; aspartyl-tRNA(Asn)/glutamyl-tRNA(Gln) amidotransferase subunit C: gatC.
- Glycine => Glycyl-tRNA(Gly). ATP + Glycine + tRNA(Gly) <=> AMP + Diphosphate + Glycyl-tRNA(Gly) (R03654, EC 6.1.1.14). Catalysed by glycyl-tRNA synthetase alpha chain: I0K15_03395; glycyl-tRNA synthetase beta chain: I0K15_03380.
- L-Histidine => L-Histidyl-tRNA(His). ATP + L-Histidine + tRNA(His) <=> AMP + Diphosphate + L-Histidyl-tRNA(His) (R03655, EC 6.1.1.21). Catalysed by histidyl-tRNA synthetase: I0K15_08310.
- L-Isoleucine => L-Isoleucyl-tRNA(Ile). ATP + L-Isoleucine + tRNA(Ile) <=> AMP + Diphosphate + L-Isoleucyl-tRNA(Ile) (R03656, EC 6.1.1.5). Catalysed by isoleucyl-tRNA synthetase: I0K15_13020.
- L-Leucine => L-Leucyl-tRNA. ATP + L-Leucine + tRNA(Leu) <=> AMP + Diphosphate + L-Leucyl-tRNA (R03657, EC 6.1.1.4). Catalysed by leucyl-tRNA synthetase: I0K15_06840.
- L-Lysine => L-Lysyl-tRNA. ATP + L-Lysine + tRNA(Lys) <=> AMP + Diphosphate + L-Lysyl-tRNA (R03658, EC 6.1.1.6). Catalysed by lysyl-tRNA synthetase, class I: I0K15_07075.
- L-Methionine => L-Methionyl-tRNA. ATP + L-Methionine + tRNA(Met) <=> AMP + Diphosphate + L-Methionyl-tRNA (R03659, EC 6.1.1.10). Catalysed by methionyl-tRNA synthetase: I0K15_16080.
- L-Methionyl-tRNA + 10-Formyltetrahydrofolate <=> Tetrahydrofolate + N-Formylmethionyl-tRNA (R03940, EC 2.1.2.9). Catalysed by methionyl-tRNA formyltransferase: I0K15_17075.
- L-Phenylalanine => L-Phenylalanyl-tRNA(Phe). ATP + L-Phenylalanine + tRNA(Phe) <=> AMP + Diphosphate + L-Phenylalanyl-tRNA(Phe) (R03660, EC 6.1.1.20). Catalysed by phenylalanyl-tRNA synthetase alpha chain: pheS (I0K15_13425); phenylalanyl-tRNA synthetase beta chain: I0K15_13455.
- L-Proline => L-Prolyl-tRNA(Pro). ATP + L-Proline + tRNA(Pro) <=> AMP + Diphosphate + L-Prolyl-tRNA(Pro) (R03661, EC 6.1.1.15). Catalysed by prolyl-tRNA synthetase: I0K15_04550.
- L-Serine => L-Seryl-tRNA(Ser). ATP + L-Serine + tRNA(Ser) <=> AMP + Diphosphate + L-Seryl-tRNA(Ser) (R03662, EC 6.1.1.11). Catalysed by seryl-tRNA synthetase: serS (I0K15_00780).
- L-Threonine => L-Threonyl-tRNA(Thr). ATP + L-Threonine + tRNA(Thr) <=> AMP + Diphosphate + L-Threonyl-tRNA(Thr) (R03663, EC 6.1.1.3). Catalysed by threonyl-tRNA synthetase: thrS (I0K15_02580).
- L-Tryptophan => L-Tryptophanyl-tRNA(Trp). ATP + L-Tryptophan + tRNA(Trp) <=> AMP + Diphosphate + L-Tryptophanyl-tRNA(Trp) (R03664, EC 6.1.1.2). Catalysed by tryptophanyl-tRNA synthetase: trpS (I0K15_12740).
- L-Valine => L-Valyl-tRNA(Val). ATP + L-Valine + tRNA(Val) <=> AMP + Diphosphate + L-Valyl-tRNA(Val) (R03665, EC 6.1.1.9). Catalysed by valyl-tRNA synthetase: I0K15_20230.
- L-Aspartate => L-Aspartyl-tRNA(Asp). tRNA(Asp) + L-Aspartate + ATP <=> L-Aspartyl-tRNA(Asp) + Diphosphate + AMP (R05577, EC 6.1.1.12). Catalysed by aspartyl-tRNA synthetase: aspS (I0K15_03455).
- L-Glutamate => L-Glutamyl-tRNA(Glu). tRNA(Glu) + L-Glutamate + ATP <=> L-Glutamyl-tRNA(Glu) + Diphosphate + AMP (R05578, EC 6.1.1.17). Catalysed by glutamyl-tRNA synthetase: I0K15_06090, I0K15_19775.
- L-Serine => L-Seryl-tRNA(Sec). ATP + L-Serine + tRNA(Sec) <=> AMP + Diphosphate + L-Seryl-tRNA(Sec) (R08218, EC 6.1.1.11). Catalysed by seryl-tRNA synthetase: serS.

Other genes on the map
- I0K15_04200: tRNA-Ala [K14218]
- I0K15_05955: tRNA-Ala [K14218]
- I0K15_11990: tRNA-Ala [K14218]
- I0K15_03920: tRNA-Arg [K14219]
- I0K15_08480: tRNA-Arg [K14219]
- I0K15_09785: tRNA-Arg [K14219]
- I0K15_12325: tRNA-Arg [K14219]
- I0K15_14770: tRNA-Asn [K14220]
- I0K15_02820: tRNA-Asp [K14221]
- I0K15_02825: tRNA-Asp [K14221]
- I0K15_20250: tRNA-Cys [K14222]
- I0K15_03960: tRNA-Gln [K14223]
- I0K15_03490: tRNA-Glu [K14224]
- I0K15_11540: tRNA-Gly [K14225]
- I0K15_12165: tRNA-Gly [K14225]
- I0K15_19525: tRNA-Gly [K14225]
- I0K15_14350: tRNA-His [K14226]
- I0K15_04205: tRNA-Ile [K14227]
- I0K15_11985: tRNA-Ile [K14227]
- I0K15_06445: tRNA-Leu [K14228]
- I0K15_08610: tRNA-Leu [K14228]
- I0K15_15865: tRNA-Leu [K14228]
- I0K15_16735: tRNA-Leu [K14228]
- I0K15_17640: tRNA-Leu [K14228]
- I0K15_19060: tRNA-Lys [K14229]
- I0K15_04185: tRNA-Met [K14230]
- I0K15_07270: tRNA-Met [K14230]
- I0K15_19210: tRNA-Ile [K14230]
- I0K15_16095: tRNA-Phe [K14231]
- I0K15_07530: tRNA-Pro [K14232]
- I0K15_15290: tRNA-Pro [K14232]
- I0K15_16455: tRNA-Pro [K14232]
- I0K15_02265: tRNA-Ser [K14233]
- I0K15_03605: tRNA-Ser [K14233]
- I0K15_15760: tRNA-Ser [K14233]
- I0K15_20660: tRNA-Ser [K14233]
- I0K15_02535: tRNA-Thr [K14234]
- I0K15_06295: tRNA-Thr [K14234]
- I0K15_16160: tRNA-Thr [K14234]
- I0K15_11570: tRNA-Trp [K14235]
- I0K15_06605: tRNA-Tyr [K14236]
- I0K15_02970: tRNA-Val [K14237]
- I0K15_04425: tRNA-Val [K14237]
- I0K15_15425: tRNA-Val [K14237]
